MapMan bin: Cell cycle organisation > mitosis and meiosis > meiotic recombination > meiotic double strand break processing > ssDNA endonuclease (COM1/SAE2)
Species: Anthoceros agrestis
Database: MapMan bin assignment (PLAZA 5.0)
Identifier: 13.3.5.3.3
Parent bin: Cell cycle organisation > mitosis and meiosis > meiotic recombination > meiotic double strand break processing

Genes assigned to this bin (1):
- AagrBONN_evm.TU.Sc2ySwM_117.1753
